A KEGG organism pathway
Organism: Salimicrobium jeotgali (Prokaryotes > Bacteria > Bacilli > Salimicrobium)
Projected from a reference pathway through KEGG orthologs, so not all of it need apply to this organism.

[Reactions]
D-Glucose 1-phosphate <=> D-Glucose 6-phosphate (R08639, EC 5.4.2.2). Catalysed by phosphoglucomutase: AAV35_003150.
1D-myo-Inositol 3-phosphate => myo-Inositol. 1D-myo-Inositol 3-phosphate + H2O <=> myo-Inositol + Orthophosphate (R01187, EC 3.1.3.25). Catalysed by myo-inositol-1(or 4)-monophosphatase: AAV35_007645.
D-Glucose => D-Glucose 6-phosphate. ATP + D-Glucose <=> ADP + D-Glucose 6-phosphate (R00299, EC 2.7.1.2). Catalysed by glucokinase: AAV35_005590.

This pathway is Streptomycin biosynthesis - Salimicrobium jeotgali.
KEGG pathway sje00521
Class: Metabolism > Biosynthesis of other secondary metabolites
